Organism: Cuneatibacter caecimuris. Proteins placed by automatic annotation (unreviewed entries).

Member: purine-nucleoside phosphorylase (EC 2.4.2.1). Genes: EV209_2717 (A0A4Q7P2T4)
  a purine 2'-deoxy-D-ribonucleoside + phosphate = a purine nucleobase + 2-deoxy-alpha-D-ribose 1-phosphate [RHEA:36431]

Pathway: purine nucleoside salvage (purine metabolism) in Cuneatibacter caecimuris.
